# Cytosolic DNA-sensing pathway - Falco rusticolus (gyrfalcon)
KEGG pathway frs04623
Organism: Falco rusticolus (gyrfalcon) (Eukaryotes > Animals > Birds > Falconiformes)
Derived from the reference map by orthology, which does not show that the pathway is active here.
Only part of this genome's gene assignments is listed here.
Class: Organismal Systems > Immune system

[Interactions and regulation (reference wiring, genes placed by orthology)]
  DNASE2B indirectly inhibits DNA.
  SAMHD1 indirectly inhibits DNA.
  ADAR indirectly inhibits DNA.
  NFKB1 induces expression of IL6.
  CHUK/IKBKB phosphorylates NFKBIA.
  NFKBIA dissociates from NFKB1.
  NFKB1 induces expression of 119153502 [CCL5].

[Genes]
  DNASE2B (119155546): deoxyribonuclease II [K01158; EC 3.1.22.1]
  CASP3 (119153005): caspase 3 [K02187; EC 3.4.22.56]
  FADD (119154651): FAS-associated death domain protein [K02373]
  NFKB1 (119144619): nuclear factor NF-kappa-B p105 subunit [K02580]
  POLR2L (119154398): DNA-directed RNA polymerases I, II, and III subunit RPABC5 [K03007]
  POLR2K (119145386): DNA-directed RNA polymerases I, II, and III subunit RPABC4 [K03009]
  POLR2E (119146627): DNA-directed RNA polymerases I, II, and III subunit RPABC1 [K03013]
  POLR2F (119148594): DNA-directed RNA polymerases I, II, and III subunit RPABC2 [K03014]
  POLR2H (119157026): DNA-directed RNA polymerases I, II, and III subunit RPABC3 [K03016]
  POLR3K (119147327): DNA-directed RNA polymerase III subunit RPC11 [K03019]
  POLR1D (119157345): DNA-directed RNA polymerases I and III subunit RPAC2 [K03020]
  POLR3B (119148633): DNA-directed RNA polymerase III subunit RPC2 [K03021; EC 2.7.7.6]
  POLR3H (119148459): DNA-directed RNA polymerase III subunit RPC8 [K03022]
  POLR3F (119156191): DNA-directed RNA polymerase III subunit RPC6 [K03025]
  POLR1C (119156295): DNA-directed RNA polymerases I and III subunit RPAC1 [K03027]
  CASP7 (119153797): caspase 7 [K04397; EC 3.4.22.60]
  CHUK (119153884): inhibitor of nuclear factor kappa-B kinase subunit alpha [K04467; EC 2.7.11.10]
  119140333: interleukin 1 beta [K04519]
  NFKBIA (119151613): NF-kappa-B inhibitor alpha [K04734]
  IL6 (119146353): interleukin 6 [K05405]
  TBK1 (119149475): TANK-binding kinase 1 [K05410; EC 2.7.11.10]
  119141783: interferon alpha [K05414]
  IL18 (119158326): interleukin 18 [K05482]
  IKBKB (119140315): inhibitor of nuclear factor kappa-B kinase subunit beta [K07209; EC 2.7.11.10]
  MLKL (119158073): mixed lineage kinase domain-like [K08849; EC 2.7.11.1]
  119153502: C-C motif chemokine 5 [K12499]
  ADAR (119139981): double-stranded RNA-specific adenosine deaminase [K12968; EC 3.5.4.37]
  POLR3E (119146483): DNA-directed RNA polymerase III subunit RPC5 [K14721]
  SAMHD1 (119154968): deoxynucleoside triphosphate triphosphohydrolase SAMHD1 [K22544; EC 3.1.5.-]
